# RNA processing > organelle machinery > RNA homeostasis > plastidial mRNA stabilisation > stability factor (HCF152)

Organism: Manihot esculenta
Source: MapMan bin assignment (MapMan store resource 540)

Genes assigned to this bin (1):
- LOC110621070 (pentatricopeptide repeat-containing protein At3g09650, chloroplastic)

Identifier: 16.6.3.3.6
Parent bin: RNA processing > organelle machinery > RNA homeostasis > plastidial mRNA stabilisation
